A KEGG organism pathway
Organism: Rhodobacter xanthinilyticus (Prokaryotes > Bacteria > Alphaproteobacteria > Rhodobacter)
The steps and any description are KEGG's general ones. This genome's genes are matched to them by orthology.

Genes:
LPB142_06915: 16S ribosomal RNA [K01977]
LPB142_12730: 16S ribosomal RNA [K01977]
LPB142_16615: 16S ribosomal RNA [K01977]
LPB142_06930: 23S ribosomal RNA [K01980]
LPB142_12715: 23S ribosomal RNA [K01980]
LPB142_16600: 23S ribosomal RNA [K01980]
rrf (LPB142_06935): 5S ribosomal RNA [K01985]
rrf (LPB142_12710): 5S ribosomal RNA [K01985]
rrf (LPB142_16595): 5S ribosomal RNA [K01985]
LPB142_12365: 30S ribosomal protein S1 [K02945]
LPB142_09270: 30S ribosomal protein S2 [K02967]
LPB142_13840: 30S ribosomal protein S3 [K02982]
LPB142_05110: 30S ribosomal protein S4 [K02986]
LPB142_13785: 30S ribosomal protein S5 [K02988]
LPB142_07845: 30S ribosomal protein S6 [K02990]
LPB142_13895: 30S ribosomal protein S7 [K02992]
LPB142_13800: 30S ribosomal protein S8 [K02994]
LPB142_06895: 30S ribosomal protein S9 [K02996]
LPB142_13880: 30S ribosomal protein S10 [K02946]
LPB142_13745: 30S ribosomal protein S11 [K02948]
LPB142_13900: 30S ribosomal protein S12 [K02950]
LPB142_13750: 30S ribosomal protein S13 [K02952]
LPB142_13805: 30S ribosomal protein S14 [K02954]
LPB142_02045: 30S ribosomal protein S15 [K02956]
LPB142_00160: 30S ribosomal protein S16 [K02959]
LPB142_13825: 30S ribosomal protein S17 [K02961]
LPB142_07850: 30S ribosomal protein S18 [K02963]
LPB142_13850: 30S ribosomal protein S19 [K02965]
LPB142_16790: 30S ribosomal protein S20 [K02968]
LPB142_13945: 50S ribosomal protein L1 [K02863]
LPB142_13855: 50S ribosomal protein L2 [K02886]
LPB142_13875: 50S ribosomal protein L3 [K02906]
LPB142_13870: 50S ribosomal protein L4 [K02926]
LPB142_13810: 50S ribosomal protein L5 [K02931]
LPB142_13795: 50S ribosomal protein L6 [K02933]
LPB142_07855: 50S ribosomal protein L9 [K02939]
LPB142_13940: 50S ribosomal protein L10 [K02864]
LPB142_13950: 50S ribosomal protein L11 [K02867]
LPB142_13935: 50S ribosomal protein L7/L12 [K02935]
LPB142_06890: 50S ribosomal protein L13 [K02871]
LPB142_13820: 50S ribosomal protein L14 [K02874]
LPB142_13765: 50S ribosomal protein L15 [K02876]
LPB142_13835: 50S ribosomal protein L16 [K02878]
LPB142_13735: 50S ribosomal protein L17 [K02879]
LPB142_13790: 50S ribosomal protein L18 [K02881]
LPB142_00180: 50S ribosomal protein L19 [K02884]
LPB142_03030: 50S ribosomal protein L20 [K02887]
LPB142_10715: 50S ribosomal protein L21 [K02888]
LPB142_13845: 50S ribosomal protein L22 [K02890]
LPB142_13865: 50S ribosomal protein L23 [K02892]
LPB142_13815: 50S ribosomal protein L24 [K02895]
LPB142_05390: 50S ribosomal protein L25/general stress protein Ctc [K02897]
LPB142_10710: 50S ribosomal protein L27 [K02899]
LPB142_03100: 50S ribosomal protein L28 [K02902]
LPB142_13830: 50S ribosomal protein L29 [K02904]
LPB142_13780: 50S ribosomal protein L30 [K02907]
LPB142_00185: 50S ribosomal protein L31 [K02909]
LPB142_10745: 50S ribosomal protein L32 [K02911]
LPB142_04715: 50S ribosomal protein L33 [K02913]
LPB142_03025: 50S ribosomal protein L35 [K02916]
LPB142_02260: 50S ribosomal protein L36 [K02919]

The pathway described above: Ribosome - Rhodobacter xanthinilyticus
KEGG pathway rhp03010
Class: Genetic Information Processing > Translation
